L-threonine biosynthesis in Nostoc minutum NIES-26

Class: Amino-acid biosynthesis. Proteins placed by automatic annotation (unreviewed entries).

Sub-pathway: L-threonine from L-aspartate
Step 1 of 5: aspartate kinase (EC 2.7.2.4). Genes: A6770_18680 (A0A367RAK6)
  L-aspartate + ATP = 4-phospho-L-aspartate + ADP [RHEA:23776]
Step 2 of 5: aspartate-semialdehyde dehydrogenase (EC 1.2.1.11). Genes: asd (A6770_36440, A0A367RX09), asd (A6770_08615, A0A367S2E4)
  L-aspartate 4-semialdehyde + phosphate + NADP(+) = 4-phospho-L-aspartate + NADPH + H(+) [RHEA:24284]
Step 3 of 5: homoserine dehydrogenase (EC 1.1.1.3). Genes: A6770_23790 (A0A367QX38)
  L-homoserine + NADP(+) = L-aspartate 4-semialdehyde + NADPH + H(+) [RHEA:15761]
Step 4 of 5: homoserine kinase (EC 2.7.1.39). Genes: thrB (A6770_16785, A0A367RG42)
  L-homoserine + ATP = O-phospho-L-homoserine + ADP + H(+) [RHEA:13985]
Step 5 of 5: threonine synthase (EC 4.2.3.1). Genes: A6770_17260 (A0A367RE30)
  O-phospho-L-homoserine + H2O = L-threonine + phosphate [RHEA:10840]
